Cysteine and methionine metabolism - Thermobaculum terrenum
KEGG pathway ttr00270
Organism: Thermobaculum terrenum (Prokaryotes > Bacteria > Chloroflexota > Thermobaculum)
The steps and any description are KEGG's general ones. This genome's genes are matched to them by orthology.
Class: Metabolism > Amino acid metabolism

Cysteine and methionine are sulfur-containing amino acids. Cysteine is synthesized from serine through different pathways in different organism groups. In bacteria and plants, cysteine is converted from serine (via acetylserine) by transfer of hydrogen sulfide. In animals, methionine-derived homocysteine is used as sulfur source and its condensation product with serine (cystathionine) is converted to cysteine. Cysteine is metabolized to pyruvate in multiple routes. Methionine is an essential amino acid, which animals cannot synthesize. In bacteria and plants, methionine is synthesized from aspartate. S-Adenosylmethionine (SAM), synthesized from methionine and ATP, is a methyl group donor in many important transfer reactions including DNA methylation for regulation of gene expression. SAM may also be used to regenerate methionine in the methionine salvage pathway.

Methionine biosynthesis, aspartate => homoserine => methionine (module M00017, partly present):
1. L-Aspartate => 4-Phospho-L-aspartate. ATP + L-Aspartate <=> ADP + 4-Phospho-L-aspartate (R00480, EC 2.7.2.4). Catalysed by aspartate kinase: Tter_0843.
2. 4-Phospho-L-aspartate => L-Aspartate 4-semialdehyde. L-Aspartate 4-semialdehyde + Orthophosphate + NADP+ <=> 4-Phospho-L-aspartate + NADPH + H+ (R02291, EC 1.2.1.11). Catalysed by aspartate-semialdehyde dehydrogenase: Tter_0845.
3. L-Aspartate 4-semialdehyde <=> L-Homoserine. L-Homoserine + NAD+ <=> L-Aspartate 4-semialdehyde + NADH + H+ (R01773, EC 1.1.1.3). Catalysed by homoserine dehydrogenase: Tter_0844. Alternatively: L-Homoserine + NADP+ <=> L-Aspartate 4-semialdehyde + NADPH + H+ (R01775, EC 1.1.1.3). Catalysed by homoserine dehydrogenase: Tter_0844.
4. L-Homoserine <=> O-Succinyl-L-homoserine. Succinyl-CoA + L-Homoserine <=> CoA + O-Succinyl-L-homoserine (R01777, EC 2.3.1.46). Catalysed by homoserine O-acetyltransferase/O-succinyltransferase: Tter_0842.
5. O-Succinyl-L-homoserine => L-Cystathionine. O-Succinyl-L-homoserine + L-Cysteine <=> L-Cystathionine + Succinate (R03260, EC 2.5.1.48). Catalysed by cystathionine gamma-synthase: Tter_1212.
6. From the product of step 3: L-Homoserine => O-Phospho-L-homoserine. ATP + L-Homoserine <=> ADP + O-Phospho-L-homoserine (R01771, EC 2.7.1.39). Catalysed by homoserine kinase: Tter_0118.
7. O-Phospho-L-homoserine => L-Cystathionine. Reaction R13363. No gene is listed for this step.
8. L-Cystathionine => L-Homocysteine. Reaction R01286. No gene is listed for this step.
9. L-Homocysteine => L-Methionine. 5-Methyltetrahydrofolate + L-Homocysteine <=> Tetrahydrofolate + L-Methionine (R00946, EC 2.1.1.13). Catalysed by methionine synthase / methylenetetrahydrofolate reductase (NADH): Tter_1187. Alternatively: 5-Methyltetrahydropteroyltri-L-glutamate + L-Homocysteine <=> Tetrahydropteroyltri-L-glutamate + L-Methionine (R04405, EC 2.1.1.14). Catalysed by 5-methyltetrahydropteroyltriglutamate--homocysteine methyltransferase: Tter_1188.

Methionine degradation (module M00035, partly present):
1. L-Methionine => S-Adenosyl-L-methionine. Orthophosphate + Diphosphate + S-Adenosyl-L-methionine <=> ATP + L-Methionine + H2O (R00177, EC 2.5.1.6). Catalysed by S-adenosylmethionine synthetase: Tter_1186.
2. S-Adenosyl-L-methionine => S-Adenosyl-L-homocysteine. Reaction R04858. No gene is listed for this step.
3. S-Adenosyl-L-homocysteine => L-Homocysteine. S-Adenosyl-L-homocysteine + H2O <=> Adenosine + L-Homocysteine (R00192, EC 3.13.2.1). Catalysed by adenosylhomocysteinase: Tter_0793, Tter_1484, Tter_1485.
4. L-Serine + L-Homocysteine => L-Cystathionine. Reaction R01290. No gene is listed for this step.

Further reactions:
  S-Adenosyl-L-methionine => S-Adenosylmethioninamine. S-Adenosyl-L-methionine + H+ <=> S-Adenosylmethioninamine + CO2 (R00178, EC 4.1.1.50). Catalysed by S-adenosylmethionine decarboxylase: Tter_0295.
  5'-Methylthioadenosine => S-Methyl-5-thio-D-ribose 1-phosphate. 5'-Methylthioadenosine + Orthophosphate <=> Adenine + S-Methyl-5-thio-D-ribose 1-phosphate (R01402, EC 2.4.2.28). Catalysed by purine-nucleoside/S-methyl-5'-thioadenosine phosphorylase / adenosine deaminase: Tter_0938.
  2-Hydroxy-3-keto-5-methylthiopentenyl-1-phosphate => 1,2-Dihydroxy-5-(methylthio)pent-1-en-3-one. 2-Hydroxy-3-keto-5-methylthiopentenyl-1-phosphate + H2O <=> 1,2-Dihydroxy-5-(methylthio)pent-1-en-3-one + Orthophosphate (R07394, EC 3.1.3.87). Catalysed by 2-hydroxy-3-keto-5-methylthiopentenyl-1-phosphate phosphatase: Tter_0864.
  L-Methionine => Methanethiol. L-Methionine + H2O <=> Methanethiol + Ammonia + 2-Oxobutanoate (R00654, EC 4.4.1.11). Catalysed by methionine-gamma-lyase: Tter_2737.
  5'-Methylthioadenosine => 5'-S-Methyl-5'-thioinosine. 5'-Methylthioadenosine + H2O <=> 5'-S-Methyl-5'-thioinosine + Ammonia (R09660, EC 3.5.4.31). Catalysed by 5-methylthioadenosine/S-adenosylhomocysteine deaminase: Tter_1486.
  L-Homocysteine => L-Methionine. Betaine + L-Homocysteine <=> N,N-Dimethylglycine + L-Methionine (R02821, EC 2.1.1.5). Catalysed by betaine-homocysteine S-methyltransferase: Tter_2133.
  S-Inosyl-L-homocysteine => S-Adenosyl-L-homocysteine. S-Adenosyl-L-homocysteine + H2O <=> S-Inosyl-L-homocysteine + Ammonia (R00193, EC 3.5.4.28). Catalysed by 5-methylthioadenosine/S-adenosylhomocysteine deaminase: Tter_1486.
  L-Homoserine => O-Acetyl-L-homoserine. Acetyl-CoA + L-Homoserine <=> CoA + O-Acetyl-L-homoserine (R01776, EC 2.3.1.31). Catalysed by homoserine O-acetyltransferase/O-succinyltransferase: Tter_0842.
  O-Acetyl-L-homoserine => L-Homocysteine. O-Acetyl-L-homoserine + Thiosulfate + Thioredoxin + H+ <=> L-Homocysteine + Sulfite + Thioredoxin disulfide + Acetate (R02026). Catalysed by cystathionine gamma-synthase: Tter_1212.
  O-Acetyl-L-homoserine => L-Cystathionine. O-Acetyl-L-homoserine + L-Cysteine <=> L-Cystathionine + Acetate (R03217, EC 2.5.1.48). Catalysed by cystathionine gamma-synthase: Tter_1212.
  O-Succinyl-L-homoserine => 2-Oxobutanoate. O-Succinyl-L-homoserine + H2O <=> 2-Oxobutanoate + Succinate + Ammonia (R00999, EC 2.5.1.48). Catalysed by cystathionine gamma-synthase: Tter_1212.
  2-Oxobutanoate <=> (S)-2-Aminobutanoate. (S)-2-Aminobutanoate + 2-Oxoglutarate <=> 2-Oxobutanoate + L-Glutamate (R10991, EC 2.6.1.42). Catalysed by branched-chain amino acid aminotransferase: Tter_0191, Tter_0782, Tter_1545, Tter_1720.
  O-Succinyl-L-homoserine => L-Homocysteine. O-Succinyl-L-homoserine + Hydrogen sulfide <=> L-Homocysteine + Succinate (R01288, EC 2.5.1.48). Catalysed by cystathionine gamma-synthase: Tter_1212.
  3-Sulfino-L-alanine => 3-Sulfinylpyruvate. 3-Sulfino-L-alanine + 2-Oxoglutarate <=> 3-Sulfinylpyruvate + L-Glutamate (R02619, EC 2.6.1.1). Catalysed by aspartate aminotransferase: Tter_0256.
  Mercaptopyruvate => Pyruvate. Mercaptopyruvate + Thioredoxin <=> Hydrogen sulfide + Pyruvate + Thioredoxin disulfide (R03105, EC 2.8.1.2). Catalysed by thiosulfate/3-mercaptopyruvate sulfurtransferase: Tter_0305, Tter_1312.
  L-Cysteine <=> Mercaptopyruvate. L-Cysteine + 2-Oxoglutarate <=> Mercaptopyruvate + Glutamate (R00896, EC 2.6.1.1). Catalysed by aspartate aminotransferase: Tter_0256.
  L-Cysteate <=> 3-Sulfopyruvate. L-Cysteate + 2-Oxoglutarate <=> 3-Sulfopyruvate + L-Glutamate (R02433, EC 2.6.1.1). Catalysed by aspartate aminotransferase: Tter_0256.
  3-Phosphonooxypyruvate <=> 3-Phospho-D-glycerate. 3-Phospho-D-glycerate + NAD+ <=> 3-Phosphonooxypyruvate + NADH + H+ (R01513, EC 1.1.1.95). Catalysed by D-3-phosphoglycerate dehydrogenase / 2-oxoglutarate reductase: Tter_1436, Tter_2057, Tter_2481.
  O-Acetyl-L-serine => S-Sulfo-L-cysteine. O-Acetyl-L-serine + Thiosulfate <=> S-Sulfo-L-cysteine + Acetate (R03132, EC 2.5.1.144). Catalysed by S-sulfo-L-cysteine synthase (O-acetyl-L-serine-dependent): Tter_1314.
  L-Methionine S-oxide => L-Methionine. L-Methionine + Thioredoxin disulfide + H2O <=> L-Methionine S-oxide + Thioredoxin (R02025, EC 1.8.4.14). Catalysed by L-methionine (R)-S-oxide reductase: Tter_2363.
